# Ethylbenzene degradation - Immundisolibacter cernigliae
KEGG pathway gbi00642
Organism: Immundisolibacter cernigliae (Prokaryotes > Bacteria > other Gammaproteobacteria > Immundisolibacter)
Projected from a reference pathway through KEGG orthologs, so not all of it need apply to this organism.
Class: Metabolism > Xenobiotics biodegradation and metabolism

## Reactions
  Ethylbenzene => Styrene. Ethylbenzene <=> Styrene + 2 H+ (R05424, EC 1.14.12.12). Catalysed by naphthalene 1,2-dioxygenase subunit alpha: PG2T_11300.
  Ethylbenzene => (S)-1-Phenylethanol. Ethylbenzene + Oxygen + NADH + H+ <=> (S)-1-Phenylethanol + NAD+ + H2O (R05425, EC 1.14.12.12). Catalysed by naphthalene 1,2-dioxygenase subunit alpha: PG2T_11300.
  Acetophenone => 2-Hydroxyacetophenone. 2 Acetophenone + Oxygen <=> 2 2-Hydroxyacetophenone (R05427, EC 1.14.12.12). Catalysed by naphthalene 1,2-dioxygenase subunit alpha: PG2T_11300.
  (S)-1-Phenylethanol => Acetophenone. (S)-1-Phenylethanol + Oxygen + NADH + H+ <=> Acetophenone + NAD+ + 2 H2O (R05426, EC 1.14.12.12). Catalysed by naphthalene 1,2-dioxygenase subunit alpha: PG2T_11300.
  Ethylbenzene => cis-1,2-Dihydro-3-ethylcatechol. Ethylbenzene + Oxygen + NADH + H+ <=> cis-1,2-Dihydro-3-ethylcatechol + NAD+ (R05440, EC 1.14.12.-). Catalysed by ethylbenzene dioxygenase subunit alpha: PG2T_03650, PG2T_13710; ethylbenzene dioxygenase subunit beta: PG2T_03640, PG2T_10640, PG2T_10650, PG2T_13705.
